Phosphate and sulfur in Sphingomonas adhaesiva NBRC 15099
Subsystem of EMBL GEMs Sphingomonas adhaesiva NBRC 15099, a genome-scale metabolic model of Sphingomonas adhaesiva NBRC 15099. It holds 3 reactions and 1 gene.
The model file names no subsystems; reactions are grouped by the subsystem or pathway that their identifiers have in BiGG, VMH, KEGG or MetaCyc, so a group may be only a fragment of its pathway.

1. FmnRD dependent monooxygenase  methanesulfonate (FDMO_1)
   Methanesulfonate + O2 + Flavin mononucleotide reduced → Formaldehyde + FMN + H+ + H2O + Sulfite  (cytosol)
   Genes: WP_066707972.1

2. FMN dependent monooxygenase  hexanesulfonate (FDMO3_1)
   O2 + Flavin mononucleotide reduced + Hexanesulfonate → FMN + H+ + H2O + Sulfite + Hexanal  (cytosol)
   Genes: WP_066707972.1

3. FMN dependent monooxygenase  taurine (FDMO4_1)
   O2 + Taurine + Flavin mononucleotide reduced → FMN + H+ + H2O + Sulfite + Aminoacetaldehyde  (cytosol)
   Genes: WP_066707972.1